RNA polymerase in Thermoproteus tenax Kra 1

Genome GCF_000253055.1 (Crenarchaeota); 10 of 16 orthologous groups present.

- RpoA, DNA-directed RNA polymerase, alpha subunit/40 kD subunit (COG0202): TTX_RS08055 (WP_014127547.1, 281 aa)
- RpoB, DNA-directed RNA polymerase, beta subunit/140 kD subunit (COG0085): TTX_RS08085 (WP_014127553.1, 1127 aa)
- RpoC, DNA-directed RNA polymerase, beta' subunit/160 kD subunit (COG0086): TTX_RS08075 (WP_052883202.1, 379 aa), TTX_RS08080 (WP_014127552.1, 883 aa)
- RpoF, DNA-directed RNA polymerase, subunit F (COG1460): TTX_RS10060 (WP_014127945.1, 110 aa)
- RpoZ, DNA-directed RNA polymerase, subunit K/omega (COG1758): TTX_RS08255 (WP_014127587.1, 112 aa)
- RPB5, DNA-directed RNA polymerase, subunit H, RpoH/RPB5 (COG2012): TTX_RS08090 (WP_052883203.1, 79 aa)
- RPB7, DNA-directed RNA polymerase, subunit E'/Rpb7 (COG1095): TTX_RS02925 (WP_014126522.1, 189 aa)
- RPB9, DNA-directed RNA polymerase, subunit M/Transcription elongation factor TFIIS (COG1594): TTX_RS02825 (WP_014126502.1, 109 aa), TTX_RS03435 (WP_014126624.1, 89 aa)
- RPB11, DNA-directed RNA polymerase, subunit L/RPAC2 (COG1761): TTX_RS08390 (WP_052883207.1, 90 aa)
- RPC10, DNA-directed RNA polymerase, subunit RPC12/RpoP, contains C4-type Zn-finger (COG1996): TTX_RS07690 (WP_052883187.1, 66 aa)
Not found in this genome: RpoD (COG0568), RpoE (COG1595), RpoE (COG3343), RpoEps (COG5503), RpoN (COG1508), FliA (COG1191)
